Organism: Halovivax ruber XH-70, genome GCF_000328525.1 (Euryarchaeota); 8 of 8 orthologous groups of one pathway present.

- NtpA, Archaeal/vacuolar-type H+-ATPase catalytic subunit A/Vma1 (COG1155; EC 7.1.2.2): HALRU_RS12515 (WP_015301757.1, 587 aa)
  ATP + H2O + 4 H(+)(in) = ADP + phosphate + 5 H(+)(out)
- NtpB, Archaeal/vacuolar-type H+-ATPase subunit B/Vma2 (COG1156; EC 7.1.2.2): HALRU_RS12510 (WP_015301756.1, 474 aa)
  ATP + H2O + 4 H(+)(in) = ADP + phosphate + 5 H(+)(out)
- NtpI, Archaeal/vacuolar-type H+-ATPase subunit I/STV1 (COG1269; EC 7.1.2.2): HALRU_RS12540 (WP_015301762.1, 768 aa)
  ATP + H2O + 4 H(+)(in) = ADP + phosphate + 5 H(+)(out)
- NtpE, Archaeal/vacuolar-type H+-ATPase subunit E/Vma4 (COG1390; EC 7.1.2.2): HALRU_RS12530 (WP_015301760.1, 193 aa)
  ATP + H2O + 4 H(+)(in) = ADP + phosphate + 5 H(+)(out)
- NtpD, Archaeal/vacuolar-type H+-ATPase subunit D/Vma8 (COG1394; EC 7.1.2.2): HALRU_RS12495 (WP_015301753.1, 236 aa)
  ATP + H2O + 4 H(+)(in) = ADP + phosphate + 5 H(+)(out)
- NtpF, Archaeal/vacuolar-type H+-ATPase subunit F/Vma7 (COG1436; EC 7.1.2.2): HALRU_RS12520 (WP_015301758.1, 108 aa)
  ATP + H2O + 4 H(+)(in) = ADP + phosphate + 5 H(+)(out)
- NtpC, Archaeal/vacuolar-type H+-ATPase subunit C/Vma6 (COG1527; EC 7.1.2.2): HALRU_RS12525 (WP_015301759.1, 350 aa)
  ATP + H2O + 4 H(+)(in) = ADP + phosphate + 5 H(+)(out)
- NtpH, Archaeal/vacuolar-type H+-ATPase subunit H (COG2811; EC 7.1.2.2): HALRU_RS12545 (WP_015301763.1, 110 aa)
  ATP + H2O + 4 H(+)(in) = ADP + phosphate + 5 H(+)(out)

Pathway or system: A/V-type ATP synthase.
